L-valine biosynthesis in Thalassospira lohafexi

Class: Amino-acid biosynthesis. Proteins placed by automatic annotation (unreviewed entries).

Sub-pathway: L-valine from pyruvate
Step 1 of 4: acetolactate synthase (EC 2.2.1.6). Genes: COO92_03145 (A0A2N3LBZ1), COO92_03140 (A0A2N3LC23)
  2 pyruvate + H(+) = (2S)-2-acetolactate + CO2 [RHEA:25249]
Step 2 of 4: ketol-acid reductoisomerase (NADP(+)) (EC 1.1.1.86); ketol-acid reductoisomerase [NAD(P)(+)] (EC 1.1.1.383). Genes: ilvC (COO92_03135, A0A2N3LBX5)
  (2R)-2,3-dihydroxy-3-methylbutanoate + NADP(+) = (2S)-2-acetolactate + NADPH + H(+) [RHEA:22068]
  (2R,3R)-2,3-dihydroxy-3-methylpentanoate + NADP(+) = (S)-2-ethyl-2-hydroxy-3-oxobutanoate + NADPH + H(+) [RHEA:13493]
Step 3 of 4: dihydroxy-acid dehydratase (EC 4.2.1.9). Genes: ilvD (COO92_20955, A0A2N3L129)
  (2R,3R)-2,3-dihydroxy-3-methylpentanoate = (S)-3-methyl-2-oxopentanoate + H2O [RHEA:27694]
  (2R)-2,3-dihydroxy-3-methylbutanoate = 3-methyl-2-oxobutanoate + H2O [RHEA:24809]
Step 4 of 4: branched-chain-amino-acid transaminase (EC 2.6.1.42). Genes: ilvE (COO92_01855, A0A2N3LBF2)
  L-valine + 2-oxoglutarate = 3-methyl-2-oxobutanoate + L-glutamate [RHEA:24813]
  L-isoleucine + 2-oxoglutarate = (S)-3-methyl-2-oxopentanoate + L-glutamate [RHEA:24801]
  L-leucine + 2-oxoglutarate = 4-methyl-2-oxopentanoate + L-glutamate [RHEA:18321]
